Virion - Ebolavirus, Lyssavirus and Morbillivirus - Trichoplax adhaerens (placozoan)
KEGG pathway tad03265
Organism: Trichoplax adhaerens (placozoan) (Eukaryotes > Animals > other Eumetazoa > Placozoans)
Projected from a reference pathway through KEGG orthologs, so not all of it need apply to this organism.
Class: Genetic Information Processing > Information processing in viruses

## Genes
* TRIADDRAFT_28666: hypothetical protein [K12385]
* TRIADDRAFT_52362: hypothetical protein [K12385]
* TRIADDRAFT_59528: hypothetical protein [K06491]
* TRIADDRAFT_59531: hypothetical protein [K06491]
